RNA biosynthesis > transcriptional regulation > WRKY transcription factor activity > WRKY-regulatory transcriptional co-factor (VQ)
Quercus lobata, MapMan bin assignment (PLAZA 5.0)

Identifier: 15.5.22.2
Parent bin: RNA biosynthesis > transcriptional regulation > WRKY transcription factor activity

Genes assigned to this bin (5):
QL08p022152, QL12p037481, QL05p041150, LOC115957881, LOC115971999
